Thiamine diphosphate biosynthesis in Glonium stellatum

Class: Cofactor biosynthesis. Proteins placed by automatic annotation (unreviewed entries).

Sub-pathway: thiamine diphosphate from thiamine
Step 1 of 1: thiamine diphosphokinase (EC 2.7.6.2). Genes: AOQ84DRAFT_368549 (A0A8E2ER14)
  thiamine + ATP = thiamine diphosphate + AMP + H(+) [RHEA:11576]

Sub-pathway: thiamine phosphate from 4-amino-2-methyl-5-diphosphomethylpyrimidine and 4-methyl-5-(2-phosphoethyl)-thiazole
Step 1 of 1: thiamine phosphate synthase (EC 2.5.1.3); hydroxyethylthiazole kinase (EC 2.7.1.50). Genes: AOQ84DRAFT_300772 (A0A8E2JP53)
  2-[(2R,5Z)-2-carboxy-4-methylthiazol-5(2H)-ylidene]ethyl phosphate + 4-amino-2-methyl-5-(diphosphooxymethyl)pyrimidine + 2 H(+) = thiamine phosphate + CO2 + diphosphate [RHEA:47844]
  2-(2-carboxy-4-methylthiazol-5-yl)ethyl phosphate + 4-amino-2-methyl-5-(diphosphooxymethyl)pyrimidine + 2 H(+) = thiamine phosphate + CO2 + diphosphate [RHEA:47848]
  4-methyl-5-(2-phosphooxyethyl)-thiazole + 4-amino-2-methyl-5-(diphosphooxymethyl)pyrimidine + H(+) = thiamine phosphate + diphosphate [RHEA:22328]
  5-(2-hydroxyethyl)-4-methylthiazole + ATP = 4-methyl-5-(2-phosphooxyethyl)-thiazole + ADP + H(+) [RHEA:24212]

Not placed at a step:
Member. Genes: AOQ84DRAFT_357626 (A0A8E2ENJ9)
  N(6)-(pyridoxal phosphate)-L-lysyl-[4-amino-5-hydroxymethyl-2-methylpyrimidine phosphate synthase] + L-histidyl-[4-amino-5-hydroxymethyl-2-methylpyrimidine phosphate synthase] + 2 Fe(3+) + 4 H2O = L-lysyl-[4-amino-5-hydroxymethyl-2-methylpyrimidine phosphate synthase] + (2S)-2-amino-5-hydroxy-4-oxopentanoyl-[4-amino-5-hydroxymethyl-2-methylpyrimidine phosphate synthase] + 4-amino-2-methyl-5-(phosphooxymethyl)pyrimidine + 3-oxopropanoate + 2 Fe(2+) + 2 H(+) [RHEA:65756]
